A KEGG organism pathway
Organism: Candidatus Campylobacter infans (Prokaryotes > Bacteria > Campylobacterota > Campylobacter)
Derived from the reference map by orthology, which does not show that the pathway is active here.

Reaction sequence 1:
1) Nitrate => Nitrite. Nitrite + Acceptor + H2O <=> Nitrate + Reduced acceptor (R00798, EC 1.7.99.-). Catalysed by nitrate reductase (cytochrome): napA (CINF_0078); nitrate reductase (cytochrome), electron transfer subunit: napB (CINF_0081). Alternatively: 2 Ferrocytochrome + Nitrate <=> 2 Ferricytochrome + Nitrite + H2O (R03071, EC 1.9.6.1). Catalysed by nitrate reductase (cytochrome): napA.
2) Nitrite => Ammonia. Ammonia + 2 H2O + 6 Ferricytochrome c <=> Nitrite + 6 Ferrocytochrome c + 6 H+ (R05712, EC 1.7.2.2). Catalysed by nitrite reductase (cytochrome c-552): nrfA (CINF_0228); cytochrome c nitrite reductase small subunit: nrfH (CINF_0229).

Further reactions:
* Ammonia => L-Glutamine. ATP + L-Glutamate + Ammonia <=> ADP + Orthophosphate + L-Glutamine (R00253, EC 6.3.1.2). Catalysed by glutamine synthetase: glnA (CINF_0532).
* L-Glutamate <=> Ammonia. L-Glutamate + NADP+ + H2O <=> 2-Oxoglutarate + Ammonia + NADPH + H+ (R00248, EC 1.4.1.4). Catalysed by glutamate dehydrogenase (NADP+): gdhA (CINF_1556).
* CO2 => HCO3-. HCO3- + H+ <=> CO2 + H2O (R10092, EC 4.2.1.1). Catalysed by carbonic anhydrase: canB (CINF_0392).
* 2-Nitropropane => Nitrite. Ethylnitronate + Oxygen + Reduced FMN <=> Acetaldehyde + Nitrite + FMN + H2O (R00025, EC 1.13.12.16). Catalysed by nitronate monooxygenase: npd (CINF_0752).
* Nitrile => Ammonia. Nitrile + 2 H2O <=> Carboxylate + Ammonia (R00540, EC 3.5.5.1). Catalysed by nitrilase: CINF_1137.

Compounds on the reference map, across all species:
Oxygen; CO2; Ammonia; L-Glutamate; Formate; L-Glutamine; Nitrite; Carbamoyl phosphate; Hydroxylamine; Nitrate; HCO3-; Formamide; Nitric oxide; Nitrogen; Nitrile; Nitrous oxide; Cyanate; Carbamate; Hydrazine; Nitroalkane

The pathway described above: Nitrogen metabolism - Candidatus Campylobacter infans
KEGG pathway cinf00910
Class: Metabolism > Energy metabolism

The biological process of the nitrogen cycle is a complex interplay among many microorganisms catalyzing different reactions, where nitrogen is found in various oxidation states ranging from +5 in nitrate to -3 in ammonia. The core nitrogen cycle involves four reduction pathways and two oxidation pathways. Nitrogen fixation is the process of reducing atmospheric molecular nitrogen to ammonia, a biologically useful reduced form incorporated into amino acids and other vital compounds. The ability of fixing atmospheric nitrogen by the nitrogenase enzyme complex is present in restricted prokaryotes (diazotrophs). The other reduction pathways are assimilatory nitrate reduction and dissimilatory nitrate reduction both for conversion to ammonia, and denitrification. Denitrification is a respiration in which nitrate or nitrite is reduced as a terminal electron acceptor under low oxygen or anoxic conditions, producing gaseous nitrogen compounds (N2, NO and N2O) to the atmosphere. The two oxidation pathways are nitrification and anaerobic ammonium oxidation (anammox). Nitrification is the oxidation of ammonia (NH3) with oxygen into nitrite followed by the oxidation of nitrite into nitrate. The first step is performed by ammonia-oxidizing microorganisms (e.g., Nitrosomonas and Nitrosococcus) and the second step by nitrite-oxidizing microorganisms (e.g., Nitrobacter). Anammox is a biochemical process of oxidizing ammonium (NH4+) into dinitrogen gas (N2) using nitrite as an electron acceptor. It occurs in the anammoxosome, a membrane bound compartment inside the cytoplasm, of anammox bacteria (e.g., Planctomycetes).

Modules complete in this genome:
* Dissimilatory nitrate reduction, nitrate => ammonia (M00530)

Related pathways:
* Arginine biosynthesis; Alanine, aspartate and glutamate metabolism; Cyanoamino acid metabolism; Glyoxylate and dicarboxylate metabolism; Methane metabolism
